One subsystem of 1241982.8 (emmamglass/ProbioticsAndWomensHealth), a genome-scale metabolic model of Chryseobacterium nakagawai: 8 reactions and 14 genes.
The model file names no subsystems; reactions are grouped by the subsystem or pathway that their identifiers have in BiGG, VMH, KEGG or MetaCyc, so a group may be only a fragment of its pathway.
The model names genes by KEGG entries, such as bme:BMEII0141. These are probably homologs, not this organism's own genes.

reaction | equation | compartment | EC | gene rule | PMID
Chloroacetaldehyde:NAD+ oxidoreductase | 2-Chloroethanal + H2O + NAD ⇌ Chloroacetic acid + NADH + 2 H+ | cytosol | 1.2.1.-, 1.2.1.3 | bme:BMEII0141 or cnk:EG343_00710 or cnk:EG343_02765 or sld:T261_0279 | -
Reduced Ferredoxin:Acetylene Oxidoreductase (Atp-Hydrolysing) | Ethyne + H2O + ATP + H+ + Reducedferredoxin ⇌ Ethylene + ADP + Phosphate + Oxidizedferredoxin | cytosol | 1.18.6.1 | mmp:MMP0147 or rto:RTO_03610 | -
cis-1,3-Dichloropropene chlorohydrolase | cis-1,3-Dichloropropene + H2O ⇌ H+ + Cl- + cis-3-Chloro-2-propene-1-ol | cytosol | 3.8.1.5 | fbt:D770_26420 | -
1,2-Dichloroethane halidohydrolase | Dutch liquid + H2O ⇌ 2-Chloroethanol + H+ + Cl- | cytosol | 3.8.1.5 | fbt:D770_26420 | -
trans-1,3-Dichloropropene chlorohydrolase | trans-1,3-Dichloropropene + H2O ⇌ trans-3-Chloro-2-propene-1-ol + H+ + Cl- | cytosol | 3.8.1.5 | fbt:D770_26420 | -
cis-3-Chloro-2-propene-1-ol:NAD+ oxidoreductase | cis-3-Chloro-2-propene-1-ol + NAD ⇌ NADH + H+ + cis-3-Chloroallyl aldehyde | cytosol | 1.1.1.1 | msal:DSM43276_04508 or bal:BACI_c34570 or cben:EG339_10530 or cnk:EG343_02965 or cnk:EG343_07560 or rpc:RPC_2974 | -
rxn06890 | cis-3-Chloroallyl aldehyde + H2O → cis-3-Chloroacrylic acid + 3 H+ | cytosol | 1.2.1.3 | bme:BMEII0141 or cnk:EG343_00710 or cnk:EG343_02765 or sld:T261_0279 | -
Formaldehyde dehydrogenase | H2O + NAD + Formaldehyde ⇌ NADH + Formate + 2 H+ | cytosol | 1.2.1.46 | cnk:EG343_18510 | -

Genes: bme:BMEII0141, cnk:EG343_00710, cnk:EG343_02765, sld:T261_0279, msal:DSM43276_04508, bal:BACI_c34570, cben:EG339_10530, cnk:EG343_02965, cnk:EG343_07560, rpc:RPC_2974, mmp:MMP0147, rto:RTO_03610, fbt:D770_26420, cnk:EG343_18510

Subsystem: Chloroalkane and chloroalkene degradation